N(7)-methylguanine-tRNA biosynthesis in Silvanigrella paludirubra

Class: tRNA modification. Proteins placed by automatic annotation (unreviewed entries).

Member: tRNA (guanine(46)-N(7))-methyltransferase (EC 2.1.1.33). Genes: trmB (GCL60_07415, A0A6N6VW58)
  guanosine(46) in tRNA + S-adenosyl-L-methionine = N(7)-methylguanosine(46) in tRNA + S-adenosyl-L-homocysteine [RHEA:42708]
